Organism: Aquilegia oxysepala
Source: MapMan bin assignment (PLAZA 5.0)

Genes assigned to this bin (2):
- Aqoxy6G01270
- Aqoxy5G01191

MapMan bin: Protein biosynthesis > ribosome biogenesis > small ribosomal subunit (SSU) > SSU proteome > component RPS16
Identifier: 17.1.3.1.18
Parent bin: Protein biosynthesis > ribosome biogenesis > small ribosomal subunit (SSU) > SSU proteome
